A KEGG organism pathway
Organism: Hippoglossus hippoglossus (Atlantic halibut) (Eukaryotes > Animals > Fishes > other Teleostei)
Derived from the reference map by orthology, which does not show that the pathway is active here.

Reactions
  Sulfate <=> Adenylyl sulfate. ATP + Sulfate <=> Diphosphate + Adenylyl sulfate (R00529, EC 2.7.7.4). Catalysed by 3'-phosphoadenosine 5'-phosphosulfate synthase: papss1 (117763391), 117775204.
  Adenylyl sulfate => 3'-Phosphoadenylyl sulfate. ATP + Adenylyl sulfate <=> ADP + 3'-Phosphoadenylyl sulfate (R00509, EC 2.7.1.25). Catalysed by 3'-phosphoadenosine 5'-phosphosulfate synthase: papss1, 117775204.
  3'-Phosphoadenylyl sulfate => Adenylyl sulfate. 3'-Phosphoadenylyl sulfate + H2O <=> Adenylyl sulfate + Orthophosphate (R00508, EC 3.1.3.7). Catalysed by 3'(2'), 5'-bisphosphate nucleotidase: bpnt1 (117758525); Golgi-resident PAP phosphatase: bpnt2 (117777916).
  Sulfite => Sulfate. Sulfite + Oxygen + H2O <=> Sulfate + Hydrogen peroxide (R00533, EC 1.8.3.1). Catalysed by sulfite oxidase: suox (117761419).
  Hydrogen sulfide => S-Sulfanylglutathione. Hydrogen sulfide + Glutathione + Quinone <=> S-Sulfanylglutathione + Hydroquinone (R11929, EC 1.8.5.8). Catalysed by eukaryotic sulfide quinone oxidoreductase: sqor (117763172).
  S-Sulfanylglutathione => Sulfite. S-Sulfanylglutathione + Oxygen + H2O <=> Glutathione + Sulfite (R08678, EC 1.13.11.18). Catalysed by sulfur dioxygenase: ethe1 (117777447).
  Methanethiol => Hydrogen sulfide. Methanethiol + Oxygen + H2O <=> Hydrogen sulfide + Formaldehyde + Hydrogen peroxide (R01851, EC 1.8.3.4). Catalysed by methanethiol oxidase: 117776725, 117776726.
  Thiosulfate => Sulfite. Thiosulfate + Cyanide ion <=> Sulfite + Thiocyanate (R01931, EC 2.8.1.1). Catalysed by thiosulfate/3-mercaptopyruvate sulfurtransferase: 117759477, 117766103, zgc:162544 (117766104).

This pathway is Sulfur metabolism - Hippoglossus hippoglossus (Atlantic halibut).
KEGG pathway hhip00920
Class: Metabolism > Energy metabolism

Sulfur is an essential element for life and the metabolism of organic sulfur compounds plays an important role in the global sulfur cycle. Sulfur occurs in various oxidation states ranging from +6 in sulfate to -2 in sulfide (H2S). Sulfate reduction can occur in both an energy consuming assimilatory pathway and an energy producing dissimilatory pathway. The assimilatory pathway, which is found in a wide range of organisms, produces reduced sulfur compounds for the biosynthesis of S-containing amino acids and does not lead to direct excretion of sulfide. In the dissimilatory pathway, which is restricted to obligatory anaerobic bacterial and archaeal lineages, sulfate (or sulfur) is the terminal electron acceptor of the respiratory chain producing large quantities of inorganic sulfide. Both pathways start from the activation of sulfate by reaction with ATP to form adenylyl sulfate (APS). In the assimilatory pathway APS is converted to 3'-phosphoadenylyl sulfate (PAPS) and then reduced to sulfite, and sulfite is further reduced to sulfide by the assimilatory sulfite reductase. In the dissimilatory pathway APS is directly reduced to sulfite, and sulfite is further reduced to sulfide by the dissimilatory sulfite reductase. The capacity for oxidation of sulfur is quite widespread among bacteria and archaea, comprising phototrophs and chemolithoautotrophs. The SOX (sulfur-oxidation) system is a well-known sulfur oxidation pathway and is found in both photosynthetic and non-photosynthetic sulfur-oxidizing bacteria. Green sulfur bacteria and purple sulfur bacteria carry out anoxygenic photosynthesis with reduced sulfur compounds such as sulfide and elemental sulfur, as well as thiosulfate (in some species with the SOX system), as the electron donor for photoautotrophic growth. In some chemolithoautotrophic sulfur oxidizers (such as Thiobacillus denitrificans), it has been suggested that dissimilatory sulfur reduction enzymes operate in the reverse direction, forming a sulfur oxidation pathway from sulfite to APS and then to sulfate.
